Organism: Massarina eburnea CBS 473.64. Proteins placed by automatic annotation (unreviewed entries).

Sub-pathway: formate from formaldehyde (glutathione route)
Step 1 of 3: S-(hydroxymethyl)glutathione synthase (EC 4.4.1.22). Genes: P280DRAFT_470323 (A0A6A6RX40)
  S-(hydroxymethyl)glutathione = glutathione + formaldehyde [RHEA:22488]

Pathway: formaldehyde degradation (one-carbon metabolism) in Massarina eburnea CBS 473.64.
